Organism: Nocardiopsis composta. Proteins placed by automatic annotation (unreviewed entries).

Member: pyridoxal 5'-phosphate synthase (glutamine hydrolyzing) (EC 4.3.3.6). Genes: pdxS (HDA36_002056, A0A7W8QK59)
  aldehydo-D-ribose 5-phosphate + D-glyceraldehyde 3-phosphate + L-glutamine = pyridoxal 5'-phosphate + L-glutamate + phosphate + 3 H2O + H(+) [RHEA:31507]
Member: pyridoxal 5'-phosphate synthase (glutamine hydrolyzing) (EC 4.3.3.6); glutaminase (EC 3.5.1.2). Genes: pdxT (HDA36_002055, A0A7W8QKC7)
  aldehydo-D-ribose 5-phosphate + D-glyceraldehyde 3-phosphate + L-glutamine = pyridoxal 5'-phosphate + L-glutamate + phosphate + 3 H2O + H(+) [RHEA:31507]
  L-glutamine + H2O = L-glutamate + NH4(+) [RHEA:15889]

Pathway: pyridoxal 5'-phosphate biosynthesis (cofactor biosynthesis) in Nocardiopsis composta.
